GDP-L-fucose biosynthesis II (from L-fucose)

Organism: Helianthus annuus
Source: SunflowerCyc enzyme list, placed on PMN pathways by enzyme name (computationally predicted pathway/genome database)

Identifier: PWY-6
Synonyms: GDP-L-fucose biosynthesis (salvage pathway)
Pathway class: GDP-sugar Biosynthesis
Evidence in the reference record: author statement, experimental
References: PMID 5704313

Summary (from the reference record of this pathway):
General Information: L-Fucose is an important monosaccharide found in a diverse array of organisms. It is a carbohydrate component of bacterial lipopolysaccharides, mammalian and plant glycoproteins (such as the human antigenic glycoproteins or glycolipids of erythrocyte membranes) and various plant cell wall polysaccharides. It is found in xyloglucans and rhamnogalacturonans I and II. Fucosylation is performed by fucosyltransferases which require the activated form GDP-L-fucose (GDP-Fuc) as the donor substrate. The formation of UDP-Fuc occurs via two routes: a) a salvage pathway leading to the formation of UDP-Fuc from free L-fucose (this pathway), and b) a de novo synthesis route from GDP-D-mannose (GDP-L-fucose biosynthesis I (from GDP-D-mannose)). In plants, biosynthesis of GDP-L-fucose is thought to occur mainly through de novo synthesis. The primary role of the sugar salvage pathways is presumed to be in the recycling of sugars derived from the turnover of macromolecules such as polysaccharides, galactolipids and proteoglycans, which have sugar components. Although the presence of GDP-L-fucose pyrophosphorylase activity in sycamore cell cultures and corn roots has been suggested [PMID 5704313, 646802] no enzyme of this pathway have yet been described in plants.

Steps:
1. L-fucopyranose + ATP => β-L-fucose 1-phosphate + ADP + H+ (EC 2.7.1.52; FUCOKINASE-RXN)
   no enzyme is linked to this step in the database
2. H+ + β-L-fucose 1-phosphate + GTP => GDP-β-L-fucose + diphosphate (EC 2.7.7.30; 2.7.7.30-RXN)
   enzyme: GDP-L-fucose pyrophosphorylase, encoded by HanXRQChr04g0120411

Genes (1): HanXRQChr04g0120411
